Glycerophospholipid metabolism in Rheinheimera riviphila

Class: Membrane lipid metabolism. Proteins placed by automatic annotation (unreviewed entries).

Member: glycerol-3-phosphate dehydrogenase [NAD(P)(+)] (EC 1.1.1.94); glycerol-3-phosphate dehydrogenase (NAD(+)) (EC 1.1.1.8). Genes: gpsA (EOE67_06785, A0A437R0J3)
  sn-glycerol 3-phosphate + NAD(+) = dihydroxyacetone phosphate + NADH + H(+) [RHEA:11092]
  sn-glycerol 3-phosphate + NADP(+) = dihydroxyacetone phosphate + NADPH + H(+) [RHEA:11096]
